Minicystis-rosea (paromita98/RECONSTRUCTION-OF-GENOME-SCALE-METABOLIC-MODEL): L-tyrosine biosynthesis I
Organism: Minicystis rosea
4 reactions and 1 gene.

- 2-Oxoglutarate + L-Tryptophan ⇌ L-Glutamate + Indolepyruvate in the cytosol. L-Tryptophan:2-oxoglutarate aminotransferase (EC 2.6.1.1, 2.6.1.57, 2.6.1.27), encoded by NZ_CP016211_1_1309306_1310451.
- 2-Oxoglutarate + 5-Hydroxy-L-tryptophan ⇌ L-Glutamate + 5-Hydroxyindolepyruvate in the cytosol. 5-Hydroxy-L-tryptophan:2-oxoglutarate aminotransferase (EC 2.6.1.1, 2.6.1.57, 2.6.1.27), encoded by NZ_CP016211_1_1309306_1310451.
- Chorismate → Prephenate in the cytosol. Chorismate pyruvatemutase (EC 5.4.99.5), no gene assigned.
- NAD + Prephenate → CO2 + NADH + p-hydroxyphenylpyruvate in the cytosol. Prephenate:NAD+ oxidoreductase(decarboxylating) (EC 1.3.1.12), no gene assigned.